Organism: Paraburkholderia fungorum. Proteins placed by automatic annotation (unreviewed entries).

Sub-pathway: (S)-malate from isocitrate
Step 2 of 2: malate synthase (EC 2.3.3.9). Genes: glcB (SAMN05443245_1849, A0A1H1BWT5), SAMN05443245_2165 (A0A1H1CJK0)
  glyoxylate + acetyl-CoA + H2O = (S)-malate + CoA + H(+) [RHEA:18181]

Pathway: glyoxylate cycle (carbohydrate metabolism) in Paraburkholderia fungorum.
